Organism: Beta vulgaris
Source: MapMan bin assignment (PLAZA 5.0)

Catalytic subunit LCB1 (1):
EL10Ac1g02184

Catalytic subunit LCB2 (1):
EL10Ac5g11331

MapMan bin: Lipid metabolism > sphingolipid biosynthesis > serine C-palmitoyltransferase complex
Identifier: 5.4.1
Parent bin: Lipid metabolism > sphingolipid biosynthesis
Child terms with annotated genes: Lipid metabolism > sphingolipid biosynthesis > serine C-palmitoyltransferase complex > catalytic subunit LCB1 (1); Lipid metabolism > sphingolipid biosynthesis > serine C-palmitoyltransferase complex > catalytic subunit LCB2 (1)
